Organism: Tripterygium wilfordii
Source: MapMan bin assignment (PLAZA 5.0)

Genes assigned to this bin (4):
TWI38G1972, TWI63G0242, TWI38G1017, TWI39G1090

MapMan bin: Chromatin organisation > nucleosome remodeling > SWI/SNF chromatin remodeling complexes > BAF-type modules > component BCL7B
Identifier: 12.4.1.2.3
Parent bin: Chromatin organisation > nucleosome remodeling > SWI/SNF chromatin remodeling complexes > BAF-type modules
